Fatty acid beta-oxidation in Thalassospira profundimaris

Class: Lipid metabolism. Proteins placed by automatic annotation (unreviewed entries).

Member: 3-hydroxyacyl-CoA dehydrogenase (EC 1.1.1.35). Genes: TH25_24095 (A0A367WHV1), TH30_21245 (A0A367WKV7), TH25_17915 (A0A367WWN7), TH30_02685 (A0A367X6H5), TH25_01875 (A0A367XKZ7)
  a (3S)-3-hydroxyacyl-CoA + NAD(+) = a 3-oxoacyl-CoA + NADH + H(+) [RHEA:22432]
Other members. Genes: TH30_21815 (A0A367WJ46), TH25_16870 (A0A367WYL4)
